MapMan bin: RNA processing > pre-mRNA splicing > spliceosome-associated non-snRNP MOS4-associated complex (MAC) > recruitment to spliceosome > arginine methyltransferase (PRMT5/CAU1)
Species: Actinidia chinensis
Database: MapMan bin assignment (PLAZA 5.0)
Identifier: 16.2.5.3.1
Parent bin: RNA processing > pre-mRNA splicing > spliceosome-associated non-snRNP MOS4-associated complex (MAC) > recruitment to spliceosome

Genes assigned to this bin (1):
- Actinidia14151
